Cysteine and methionine metabolism in Candidatus Methylomirabilis oxyfera
Subsystem of Path2Models BMID000000142314, a genome-scale metabolic model of Candidatus Methylomirabilis oxyfera. It holds 30 reactions and 22 genes.
The model assigns no subsystems; reactions are grouped by the KEGG pathway of their KEGG reaction, so a group may be only a fragment of its pathway. Arrows are two-way because the pipeline did not curate directions.

reaction | equation | compartment | EC | gene rule | PMID
MNXR861_i: ATP:L-aspartate 4-phosphotransferase | ATP + L-aspartate(1-) <=> 4-phosphonato-L-aspartic acid(2-) + ADP | intracellular | 2.7.2.4 | DAMO_1197 | -
MNXR832_i: L-Aspartate-4-semialdehyde:NADP+ oxidoreductase (phosphorylating) | H(+) + 4-phosphonato-L-aspartic acid(2-) + NADPH <=> L-aspartate 4-semialdehyde + NADP(+) + phosphate | intracellular | 1.2.1.11 | DAMO_1342 | -
MNXR3044_i: L-Homoserine:NAD+ oxidoreductase | H(+) + NADH(2-) + L-aspartate 4-semialdehyde <=> L-homoserine zwitterion + NAD(+) | intracellular | 1.1.1.3 | DAMO_0587 | -
MNXR3045_i: L-homoserine:NADP+ oxidoreductase | H(+) + L-aspartate 4-semialdehyde + NADPH <=> L-homoserine zwitterion + NADP(+) | intracellular | 1.1.1.3 | DAMO_0587 | -
MNXR3650_i: 5-Methylthio-5-deoxy-D-ribose-1-phosphate ketol-isomerase | S-methyl-5-thio-alpha-D-ribose 1-phosphate(2-) <=> S-methyl-5-thio-D-ribulose 1-phosphate(2-) | intracellular | 5.3.1.23 | DAMO_2416 | -
MNXR3469_i: S-methyl-5-thio-D-ribulose-1-phosphate hydro-lyase | H2O + 5-(methylsulfanyl)-2,3-dioxopentyl phosphate(2-) <=> S-methyl-5-thio-D-ribulose 1-phosphate(2-) | intracellular | 4.2.1.109 | DAMO_2928 | -
MNXR3639_i: S-methyl-5'-thioadenosine:phosphate S-methyl-5-thio-alpha-D-ribosyl-transferase | adenine + S-methyl-5-thio-alpha-D-ribose 1-phosphate(2-) <=> 5'-S-methyl-5'-thioadenosine + phosphate | intracellular | 2.4.2.28 | DAMO_1214 | -
MNXR55735_i: Methylthioadenosine methylthioribohydrolase | adenine + 5-S-methyl-5-thio-alpha-D-ribofuranose <=> 5'-S-methyl-5'-thioadenosine + H2O | intracellular | 3.2.2.16, 3.2.2.9 | DAMO_0044 | -
MNXR4892_i: S-adenosylmethioninamine:putrescine 3-aminopropyltransferase | H(+) + spermidine(3+) + 5'-S-methyl-5'-thioadenosine <=> putrescine + S-adenosylmethioninaminium | intracellular | 2.5.1.16 | DAMO_0053 | -
MNXR484_i: S-adenosyl-L-methionine carboxy-lyase [(5-deoxy-5-adenosyl)(3-aminopropyl)methylsulfonium-forming] | H(+) + S-adenosyl-L-methionine <=> CO(2) + S-adenosylmethioninaminium | intracellular | 4.1.1.50 | DAMO_0052 | -
MNXR4895_i: S-adenosylmethioninamine:spermidine 3-aminopropyltransferase | H(+) + 5'-S-methyl-5'-thioadenosine + spermine(4+) <=> spermidine(3+) + S-adenosylmethioninaminium | intracellular | 2.5.1.16, 2.5.1.22 | DAMO_0053 | -
MNXR579_i: S-Adenosyl-L-homocysteine homocysteinylribohydrolase | adenine + S-(5-deoxy-D-ribos-5-yl)-L-homocysteine zwitterion <=> S-adenosyl-L-homocysteine + H2O | intracellular | 3.2.2.9 | DAMO_0044 | -
MNXR578_i: S-Adenosyl-L-homocysteine hydrolase | S-adenosyl-L-homocysteine + H2O <=> homocysteine zwitterion + adenosine | intracellular | 3.3.1.1 | DAMO_0287 | -
MNXR3495_i: 5-Methyltetrahydrofolate:L-homocysteine S-methyltransferase | L-methionine zwitterion + (6S)-5,6,7,8-tetrahydrofolate <=> homocysteine zwitterion + 5-methyltetrahydrofolate(2-) | intracellular | 2.1.1.13, 2.1.1.14 | DAMO_1966 | -
MNXR2929_i: S-Adenosyl-L-methionine:L-homocysteine S-methyltransferase | H(+) + S-adenosyl-L-homocysteine + L-methionine zwitterion <=> homocysteine zwitterion + S-adenosyl-L-methionine | intracellular | 2.1.1.-, 2.1.1.10 | DAMO_1966 | -
MNXR3487_i: ATP:L-methionine S-adenosyltransferase | H2O + ATP + L-methionine zwitterion <=> diphosphate(3-) + S-adenosyl-L-methionine + phosphate | intracellular | 2.5.1.6 | DAMO_0276 or DAMO_0989 or DAMO_1108 | -
MNXR949_i: Trimethylaminoacetate:L-homosysteine S-methyltransferase | homocysteine zwitterion + betaine <=> N,N-dimethylglycine zwitterion + L-methionine zwitterion | intracellular | 2.1.1.5 | DAMO_1966 | -
MNXR7613_i: 5-Methyltetrahydropteroyltri-L-glutamate:L-homocysteine S-methyltransferase | homocysteine zwitterion + 5-methyltetrahydropteroyltri-L-glutamate(4-) <=> tetrahydropteroyltri-L-glutamate(4-) + L-methionine zwitterion | intracellular | 2.1.1.14 | DAMO_1966 | -
MNXR30965_i: O3-acetyl-L-serine:hydrogen-sulfide 2-amino-2-carboxyethyltransferase | acetate + L-cysteine zwitterion <=> O-acetyl-L-serine zwitterion + hydrogen sulfide | intracellular | 2.5.1.47, 2.5.1.49, 2.5.1.65, 4.2.99.8 | DAMO_1023 or DAMO_1028 | -
MNXR4808_i: acetyl-CoA:L-serine O-acetyltransferase | CoA + O-acetyl-L-serine zwitterion <=> acetyl-CoA(4-) + L-serine | intracellular | 2.3.1.30 | DAMO_0698 | -
MNXR1354_i: O3-Acetyl-L-serine acetate-lyase (adding hydrogen sulfide) | H(+) + S-sulfo-L-cysteine + acetate <=> trioxidosulfanidosulfate(1-) + O-acetyl-L-serine zwitterion | intracellular | 2.5.1.47, 2.5.1.48 | DAMO_1028 | -
MNXR5885_i: 3-Mercaptopyruvate:cyanide sulfurtransferase | pyruvate + trioxidosulfanidosulfate(1-) <=> 3-mercaptopyruvate + HSO(3)(-) | intracellular | 2.8.1.2 | DAMO_1016 | -
MNXR1357_i: L-cysteine:2-oxoglutarate aminotransferase | 2-oxoglutarate + L-cysteine zwitterion <=> 3-mercaptopyruvate + glutamate(1-) | intracellular | 2.6.1.1 | DAMO_1388 | -
MNXR30967_i: L-Cysteine:2-oxoglutarate aminotransferase | 2-oxoglutarate + L-cysteine zwitterion <=> 3-mercaptopyruvate + L-glutamate | intracellular | 2.6.1.1, 2.6.1.3 | DAMO_1388 | -
MNXR31786_i: L-cysteate:2-oxoglutarate aminotransferase | 2-oxoglutarate + L-cysteate(1-) <=> 3-sulfonatopyruvate(2-) + L-glutamate | intracellular | 2.6.1.1 | DAMO_1388 | -
MNXR54915_i: 3-sulfino-L-alanine:2-oxoglutarate aminotransferase | 2-oxoglutarate + 3-sulfino-L-alanine <=> 3-sulfinyl-pyruvate + L-glutamate | intracellular | 2.6.1.-, 2.6.1.1 | DAMO_1388 | -
MNXR57244_i: 2-hydroxy-5-(methylthio)-3-oxopent-1-enyl phosphate phosphohydrolase | H2O + 5-(methylsulfanyl)-2,3-dioxopentyl phosphate(2-) <=> H(+) + 1,2-dihydroxy-3-keto-5-methylthiopentene + phosphate | intracellular | 3.1.3.77, 3.1.3.87 | DAMO_2929 | -
MNXR57228_i: 1,2-dihydroxy-5-(methylthio)pent-1-en-3-one:oxygen oxidoreductase (formate-forming) | H(+) + 4-methylthio-2-oxobutanoate + formate <=> dioxygen + 1,2-dihydroxy-3-keto-5-methylthiopentene | intracellular | 1.13.11.54 | DAMO_2927 | -
MNXR60401_i: 1,2-dihydroxy-5-(methylthio)pent-1-en-3-one:oxygen oxidoreductase (formate- and CO-forming) | H(+) + dioxygen + 1,2-dihydroxy-3-keto-5-methylthiopentene <=> H(+) + 3-(methylthio)propionate + carbon monoxide(1+) + formate | intracellular | 1.13.11.53 | DAMO_2927 | -
MNXR8764_i: 2,3-diketo-5-methylthiopentyl-1-phosphate keto---enol-isomerase | 5-(methylsulfanyl)-2,3-dioxopentyl phosphate(2-) <=> 5-(methylsulfanyl)-2,3-dioxopentyl phosphate(2-) | intracellular | 3.1.3.77, 5.3.2.-, 5.3.2.5 | DAMO_2930 | -

Genes: DAMO_1197, DAMO_1342, DAMO_0587, DAMO_2929, DAMO_2927, DAMO_2930, DAMO_2928, DAMO_2416, DAMO_1214, DAMO_0044, DAMO_0053, DAMO_0052, DAMO_1966, DAMO_0276, DAMO_0989, DAMO_1108, DAMO_0287, DAMO_1023, DAMO_1028, DAMO_0698, DAMO_1388, DAMO_1016